# GKN3P
Organism: Homo sapiens
Evidence: text mining, prediction, high-throughput screens or automatic expansion of pathway diagrams; not curated as such by hand
Identifier: P0CG01
Protein name: Gastrokine-3

Text-mined or predicted regulation:
- Transcription factors without a cited paper, each regulates transcription of GKN3P: BACH2 [ReMap, DoRothEA confidence D]

Intercellular roles and location: ecm, secreted